L-proline biosynthesis in Gracilinema caldarium DSM 7334

Class: Amino-acid biosynthesis. Proteins placed by automatic annotation (unreviewed entries).

Sub-pathway: L-glutamate 5-semialdehyde from L-glutamate
Step 1 of 2: glutamate 5-kinase (EC 2.7.2.11). Genes: proB (Spica_0841, F8F0D1)
  L-glutamate + ATP = L-glutamyl 5-phosphate + ADP [RHEA:14877]
Step 2 of 2: glutamate-5-semialdehyde dehydrogenase (EC 1.2.1.41). Genes: proA (Spica_0840, F8F0D0)
  L-glutamate 5-semialdehyde + phosphate + NADP(+) = L-glutamyl 5-phosphate + NADPH + H(+) [RHEA:19541]

Sub-pathway: L-proline from L-glutamate 5-semialdehyde
Step 1 of 1: pyrroline-5-carboxylate reductase (EC 1.5.1.2). Genes: proC (Spica_0842, F8F0D2)
  L-proline + NADP(+) = (S)-1-pyrroline-5-carboxylate + NADPH + 2 H(+) [RHEA:14109]
  L-proline + NAD(+) = (S)-1-pyrroline-5-carboxylate + NADH + 2 H(+) [RHEA:14105]
